Organism: Novosphingobium aromaticivorans DSM 12444. Proteins placed by automatic annotation (unreviewed entries).

Sub-pathway: 3,4-dihydroxybenzoate from 3-dehydroquinate
Step 2 of 2: 3-dehydroshikimate dehydratase (EC 4.2.1.118). Genes: Saro_1586 (Q2G7Z7)
  3-dehydroshikimate = 3,4-dihydroxybenzoate + H2O [RHEA:24848]

Pathway: 3,4-dihydroxybenzoate biosynthesis (aromatic compound metabolism) in Novosphingobium aromaticivorans DSM 12444.
